Peptidoglycan recycling in Erysipelothrix rhusiopathiae ATCC 19414

Class: Cell wall biogenesis. Proteins placed by automatic annotation (unreviewed entries).

Member: anhydro-N-acetylmuramic acid kinase (EC 2.7.1.170). Genes: anmK (HMPREF0357_10394, E7FV62)
  1,6-anhydro-N-acetyl-beta-muramate + ATP + H2O = N-acetyl-D-muramate 6-phosphate + ADP + H(+) [RHEA:24952]
